TRAF3-dependent IRF activation pathway

Organism: Sus scrofa
Source: Reactome R-SSC-918233

Inferred computationally, by protein orthology, from the curated human pathway; names of forms and residue numbers follow that pathway's proteins.

Evidence (PubMed): 16306936, 17190786

Parent pathway: DDX58/IFIH1-mediated induction of interferon-alpha/beta

Steps in order:

Step 1. Dimerization of Phospho IRF3 or phospho IRF7
Equation: 3 phosphorylated IRF3/IRF7 => p-T,4S-IRF3:p-T,4S-IRF3 + IRF3-P:IRF7-P + p-2S-IRF7:p-2S-IRF7
Takes place in: cytosol
Where:
  phosphorylated IRF3/IRF7 = any of Homologues of p-4S,T404-IRF3, phospho-Irf7 (IRF7)
  Homologues of p-4S,T404-IRF3 = any of phospho-IRF3 {O-phospho-L-serine at 396, O-phospho-L-serine at 398, O-phospho-L-serine at 402, O-phospho-L-serine at 405, O-phospho-L-threonine at 404}
  phospho-Irf7 (IRF7): with O-phospho-L-serine at 477, O-phospho-L-serine at 479
  p-T,4S-IRF3:p-T,4S-IRF3 = complex of 2 Homologues of p-4S,T404-IRF3
  IRF3-P:IRF7-P = complex of phospho-Irf7 (IRF7), Homologues of p-4S,T404-IRF3
  p-2S-IRF7:p-2S-IRF7 = complex of 2 phospho-Irf7 (IRF7)
Evidence (PubMed): 12604599
Followed by: step 2

Step 2. Translocation of phosphorylated IRF3,IRF7 dimers into nucleus
Equation: p-T,4S-IRF3:p-T,4S-IRF3 [cytosol] + IRF3-P:IRF7-P [cytosol] + p-2S-IRF7:p-2S-IRF7 [cytosol] => p-T,4S-IRF3:p-T,4S-IRF3 [nucleoplasm] + 2xp-S477,S479-IRF7 [nucleoplasm] + IRF3-P:IRF7-P [nucleoplasm]
Where:
  2xp-S477,S479-IRF7 = complex of 2 phospho-Irf7 (IRF7)
Evidence (PubMed): 12604599
Leads on, in another pathway, to: Formation of VAF (virus-activated factor) complex (in TRAF6 mediated IRF7 activation)

Members (2): IRF3, IRF7